TP53 Regulates Transcription of DNA Repair Genes

Organism: Gallus gallus
Source: Reactome R-GGA-6796648

Inferred computationally, by protein orthology, from the curated human pathway; names of forms and residue numbers follow that pathway's proteins.

PMID: 10984493, 11350971, 15781865, 11971958, 23139867, 9858527, 22012619, 24662513, 12771027, 9063748, 11988847, 12170774, 20096807, 26773055, 25429106, 25712099, 22988298, 18187580

Part of: Transcriptional Regulation by TP53

Steps, following the curated links (steps without a link are placed after those that make their inputs):

Reaction 1: CCNK binds CDK12
Inputs: CCNK + CDK12
Outputs: CCNK:CDK12
Takes place in: nucleoplasm
Where:
  CCNK:CDK12 = complex of CCNK, CDK12
PMID: 22012619
Leads to: step 2

Reaction 2: CCNK:CDK12 binds RNA Pol II at DNA repair genes
Inputs: CCNK:CDK12 + Elongation Complex at DNA Repair Genes
Outputs: CCNK:CDK12:Elongation Complex at DNA Repair Genes
Takes place in: nucleoplasm
Where:
  Elongation Complex at DNA Repair Genes = complex of TFIIH, Elongin Complex, FACT complex, TCEA1, ELL (RCJMB04_5a13), Hyperphosphorylated RNA Pol II at DNA repair genes
  TFIIH = complex of CAK, A0A8V0X772, GTF2H5, GTF2H2, Ghost homologue of ERCC2, GTF2H3, ERCC3, GTF2H1
  CAK = complex of MNAT1, CCNH, CDK7
  Elongin Complex = complex of TCEB3 (RCJMB04_27k21), Elongin B:C complex
  Elongin B:C complex = complex of TCEB1 (RCJMB04_15n2), ELOB
  FACT complex = complex of SSRP1, Ghost homologue of SUPT16H
  Hyperphosphorylated RNA Pol II at DNA repair genes = complex of NELF complex, P-TEFb complex, DSIF complex, CTDP1, RNA Polymerase II holoenzyme complex (hyperphosphorylated):TFIIF complex, Ghost homologue of Nascent mRNAs of DNA repair genes regulated by CDK12, Ghost homologue of DNA repair genes regulated by CDK12
  NELF complex = complex of NELFA, NELFCD (RCJMB04_24d13), NELFB (RCJMB04_5l5), NELFE
  P-TEFb complex = complex of CDK9, CCNT1,CCNT2,CCNK
  CCNT1,CCNT2,CCNK = any of CCNK, CCNT1, CCNT2
  DSIF complex = complex of SUPT4H1, phospho-SUPT5H
  phospho-SUPT5H: with phosphorylated residue
  RNA Polymerase II holoenzyme complex (hyperphosphorylated):TFIIF complex = complex of TFIIF, RNA Polymerase II holoenzyme complex (hyperphosphorylated)
  TFIIF = complex of GTF2F2, Ghost homologue of GTF2F1
  RNA Polymerase II holoenzyme complex (hyperphosphorylated) = complex of POLR2I, POLR2B, POLR2F, Ghost homologue of POLR2K, POLR2E, POLR2C, POLR2L, Ghost homologue of p-S2,S5(CTD)-POLR2A, POLR2D, Ghost homologue of POLR2J, Ghost homologue of POLR2G, POLR2H
  CCNK:CDK12:Elongation Complex at DNA Repair Genes = complex of CCNK:CDK12, Elongation Complex at DNA Repair Genes
PMID: 25561469, 25429106, 22012619, 25712099
Leads to: step 3

Reaction 3: CDK12 phosphorylates RNA Pol II CTD at DNA repair genes
Inputs: CCNK:CDK12:Elongation Complex at DNA Repair Genes + ATP
Outputs: ADP + CCNK:CDK12:CDK12-Phosphorylated Elongation Complex at DNA repair genes
Takes place in: nucleoplasm
Enzyme or catalyst: CCNK:CDK12:Elongation Complex at DNA Repair Genes, cyclin-dependent protein serine/threonine kinase activity (active unit: CCNK:CDK12) (EC 2.7.11.22)
Where:
  CCNK:CDK12:CDK12-Phosphorylated Elongation Complex at DNA repair genes = complex of CCNK:CDK12, CDK12-Phosphorylated Elongation Complex
  CDK12-Phosphorylated Elongation Complex = complex of CDK12-phosphorylated RNA Pol II at DNA repair genes, TFIIH, Elongin Complex, FACT complex, TCEA1, ELL (RCJMB04_5a13)
  CDK12-phosphorylated RNA Pol II at DNA repair genes = complex of NELF complex, P-TEFb complex, DSIF complex, CTDP1, Ghost homologue of Nascent mRNAs of DNA repair genes regulated by CDK12, p-3S-RNA Pol II:TFIIF, Ghost homologue of DNA repair genes regulated by CDK12
  p-3S-RNA Pol II:TFIIF = complex of TFIIF, RNA Polymerase II holoenzyme complex phosphorylated by CDK12
  RNA Polymerase II holoenzyme complex phosphorylated by CDK12 = complex of POLR2I, POLR2B, POLR2F, Ghost homologue of p-3S-POLR2A, Ghost homologue of POLR2K, POLR2E, POLR2C, POLR2L, POLR2D, Ghost homologue of POLR2J, Ghost homologue of POLR2G, POLR2H
PMID: 24662513, 25561469, 25429106, 22012619, 22988298

Reaction 4: CCNK binds CDK13
Inputs: CCNK + CDK13
Outputs: CCNK:CDK13
Takes place in: nucleoplasm
Where:
  CCNK:CDK13 = complex of CCNK, CDK13
PMID: 22012619

Participating genes (37): A0A8V0X772, CCNH, CCNK, CCNT1, CCNT2, CDK12, CDK13, CDK7, CDK9, CTDP1, ELOB, ERCC3, GTF2F2, GTF2H1, GTF2H2, GTF2H3, GTF2H5, MNAT1, NELFA, NELFE, POLR2B, POLR2C, POLR2D, POLR2E, POLR2F, POLR2H, POLR2I, POLR2L, RCJMB04_15n2, RCJMB04_24d13, RCJMB04_27k21, RCJMB04_5a13, RCJMB04_5l5, SSRP1, SUPT4H1, SUPT5H, TCEA1